Peptidoglycan biosynthesis - Brevundimonas pondensis
KEGG pathway bpon00550
Organism: Brevundimonas pondensis (Prokaryotes > Bacteria > Alphaproteobacteria > Brevundimonas)
Projected from a reference pathway through KEGG orthologs, so not all of it need apply to this organism.
Class: Metabolism > Glycan biosynthesis and metabolism

Peptidoglycan is a macromolecule made of long aminosugar strands cross-linked by short peptides. It forms the cell wall in bacteria surrounding the cytoplasmic membrane. The glycan strands are typically comprised of repeating N-acetylglucosamine (GlcNAc) and N-acetylmuramic acid (MurNAc) disaccharides. Each MurNAc is linked to a peptide of three to five amino acid residues. Disaccharide subunits are first assembled on the cytoplasmic side of the bacterial membrane on a polyisoprenoid anchor (lipid I and II). Polymerization of disaccharide subunits by transglycosylases and cross-linking of glycan strands by transpeptidases occur on the other side of the membrane. Bacterial cell wall biosynthesis inhibitors form a major class of antibiotics.

Reactions:
- UDP-N-acetyl-alpha-D-glucosamine => UDP-N-acetyl-3-(1-carboxyvinyl)-D-glucosamine. Phosphoenolpyruvate + UDP-N-acetyl-alpha-D-glucosamine <=> UDP-N-acetyl-3-(1-carboxyvinyl)-D-glucosamine + Orthophosphate (R00660, EC 2.5.1.7). Catalysed by UDP-N-acetylglucosamine 1-carboxyvinyltransferase: murA (IFE19_05610).
- UDP-N-acetyl-3-(1-carboxyvinyl)-D-glucosamine => UDP-N-acetylmuramate. UDP-N-acetylmuramate + NAD+ <=> UDP-N-acetyl-3-(1-carboxyvinyl)-D-glucosamine + NADH + H+ (R03191, EC 1.3.1.98). Catalysed by UDP-N-acetylmuramate dehydrogenase: murB (IFE19_11860).
- UDP-N-acetylmuramate => UDP-N-acetylmuramoyl-L-alanine. ATP + UDP-N-acetylmuramate + L-Alanine <=> ADP + Orthophosphate + UDP-N-acetylmuramoyl-L-alanine (R03193, EC 6.3.2.8). Catalysed by UDP-N-acetylmuramate--alanine ligase: IFE19_02205, IFE19_11870.
- UDP-N-acetylmuramoyl-L-alanine => UDP-N-acetylmuramoyl-L-alanyl-D-glutamate. ATP + UDP-N-acetylmuramoyl-L-alanine + D-Glutamate <=> ADP + Orthophosphate + UDP-N-acetylmuramoyl-L-alanyl-D-glutamate (R02783, EC 6.3.2.9). Catalysed by UDP-N-acetylmuramoylalanine--D-glutamate ligase: murD (IFE19_11945).
- UDP-N-acetylmuramoyl-L-alanyl-gamma-D-glutamyl-L-lysine + D-Alanyl-D-alanine => UDPMurNAc(oyl-L-Ala-D-gamma-Glu-L-Lys-D-Ala-D-Ala). ATP + UDP-N-acetylmuramoyl-L-alanyl-gamma-D-glutamyl-L-lysine + D-Alanyl-D-alanine <=> ADP + Orthophosphate + UDPMurNAc(oyl-L-Ala-D-gamma-Glu-L-Lys-D-Ala-D-Ala) (R04573, EC 6.3.2.10). Catalysed by UDP-N-acetylmuramoyl-tripeptide--D-alanyl-D-alanine ligase: murF (IFE19_11955).
- UDPMurNAc(oyl-L-Ala-D-gamma-Glu-L-Lys-D-Ala-D-Ala) + di-trans,poly-cis-Undecaprenyl phosphate => MurAc(oyl-L-Ala-D-gamma-Glu-L-Lys-D-Ala-D-Ala)-diphospho-undecaprenol. UDPMurNAc(oyl-L-Ala-D-gamma-Glu-L-Lys-D-Ala-D-Ala) + di-trans,poly-cis-Undecaprenyl phosphate <=> UMP + MurAc(oyl-L-Ala-D-gamma-Glu-L-Lys-D-Ala-D-Ala)-diphospho-undecaprenol (R05629, EC 2.7.8.13). Catalysed by phospho-N-acetylmuramoyl-pentapeptide-transferase: IFE19_11950.
- MurAc(oyl-L-Ala-D-gamma-Glu-L-Lys-D-Ala-D-Ala)-diphospho-undecaprenol => Undecaprenyl-diphospho-N-acetylmuramoyl-(N-acetylglucosamine)-L-alanyl-gamma-D-glutamyl-L-lysyl-D-alanyl-D-alanine. MurAc(oyl-L-Ala-D-gamma-Glu-L-Lys-D-Ala-D-Ala)-diphospho-undecaprenol + UDP-N-acetyl-alpha-D-glucosamine <=> Undecaprenyl-diphospho-N-acetylmuramoyl-(N-acetylglucosamine)-L-alanyl-gamma-D-glutamyl-L-lysyl-D-alanyl-D-alanine + UDP (R05662, EC 2.4.1.227). Catalysed by UDP-N-acetylglucosamine--N-acetylmuramyl-(pentapeptide) pyrophosphoryl-undecaprenol N-acetylglucosamine transferase: murG (IFE19_11935).
- UDP-N-acetylmuramoyl-L-alanyl-D-glutamate => UDP-N-acetylmuramoyl-L-alanyl-gamma-D-glutamyl-meso-2,6-diaminopimelate. ATP + UDP-N-acetylmuramoyl-L-alanyl-D-glutamate + meso-2,6-Diaminoheptanedioate <=> ADP + Orthophosphate + UDP-N-acetylmuramoyl-L-alanyl-gamma-D-glutamyl-meso-2,6-diaminopimelate (R02788, EC 6.3.2.13). Catalysed by UDP-N-acetylmuramoyl-L-alanyl-D-glutamate--2,6-diaminopimelate ligase: IFE19_11960.
- UDP-N-acetylmuramoyl-L-alanyl-gamma-D-glutamyl-meso-2,6-diaminopimelate + D-Alanyl-D-alanine => UDP-N-acetylmuramoyl-L-alanyl-D-glutamyl-6-carboxy-L-lysyl-D-alanyl-D-alanine. ATP + UDP-N-acetylmuramoyl-L-alanyl-gamma-D-glutamyl-meso-2,6-diaminopimelate + D-Alanyl-D-alanine <=> ADP + Orthophosphate + UDP-N-acetylmuramoyl-L-alanyl-D-glutamyl-6-carboxy-L-lysyl-D-alanyl-D-alanine (R04617, EC 6.3.2.10). Catalysed by UDP-N-acetylmuramoyl-tripeptide--D-alanyl-D-alanine ligase: murF.
- UDP-N-acetylmuramoyl-L-alanyl-D-glutamyl-6-carboxy-L-lysyl-D-alanyl-D-alanine + di-trans,poly-cis-Undecaprenyl phosphate => Undecaprenyl-diphospho-N-acetylmuramoyl-L-alanyl-D-glutamyl-meso-2,6-diaminopimeloyl-D-alanyl-D-alanine. UDP-N-acetylmuramoyl-L-alanyl-D-glutamyl-6-carboxy-L-lysyl-D-alanyl-D-alanine + di-trans,poly-cis-Undecaprenyl phosphate <=> UMP + Undecaprenyl-diphospho-N-acetylmuramoyl-L-alanyl-D-glutamyl-meso-2,6-diaminopimeloyl-D-alanyl-D-alanine (R05630, EC 2.7.8.13). Catalysed by phospho-N-acetylmuramoyl-pentapeptide-transferase: IFE19_11950.
- Undecaprenyl-diphospho-N-acetylmuramoyl-L-alanyl-D-glutamyl-meso-2,6-diaminopimeloyl-D-alanyl-D-alanine => Undecaprenyl-diphospho-N-acetylmuramoyl-(N-acetylglucosamine)-L-alanyl-D-glutamyl-meso-2,6-diaminopimeloyl-D-alanyl-D-alanine. Undecaprenyl-diphospho-N-acetylmuramoyl-L-alanyl-D-glutamyl-meso-2,6-diaminopimeloyl-D-alanyl-D-alanine + UDP-N-acetyl-alpha-D-glucosamine <=> Undecaprenyl-diphospho-N-acetylmuramoyl-(N-acetylglucosamine)-L-alanyl-D-glutamyl-meso-2,6-diaminopimeloyl-D-alanyl-D-alanine + UDP (R05032, EC 2.4.1.227). Catalysed by UDP-N-acetylglucosamine--N-acetylmuramyl-(pentapeptide) pyrophosphoryl-undecaprenol N-acetylglucosamine transferase: murG.
- UDP-N-acetyl-3-(1-carboxyvinyl)-D-glucosamine => UDP-N-acetylmuramate. UDP-N-acetylmuramate + NADP+ <=> UDP-N-acetyl-3-(1-carboxyvinyl)-D-glucosamine + NADPH + H+ (R03192, EC 1.3.1.98). Catalysed by UDP-N-acetylmuramate dehydrogenase: murB.
- D-Alanine <=> D-Alanyl-D-alanine. ATP + 2 D-Alanine <=> ADP + Orthophosphate + D-Alanyl-D-alanine (R01150, EC 6.3.2.4). Catalysed by D-alanine-D-alanine ligase: IFE19_11855.
- trans,trans-Farnesyl diphosphate => di-trans,poly-cis-Undecaprenyl diphosphate. trans,trans-Farnesyl diphosphate + 8 Isopentenyl diphosphate <=> di-trans,poly-cis-Undecaprenyl diphosphate + 8 Diphosphate (R06447, EC 2.5.1.31). Catalysed by undecaprenyl diphosphate synthase: uppS (IFE19_09115).
- di-trans,poly-cis-Undecaprenyl diphosphate => di-trans,poly-cis-Undecaprenyl phosphate. di-trans,poly-cis-Undecaprenyl diphosphate + H2O <=> di-trans,poly-cis-Undecaprenyl phosphate + Orthophosphate (R05627, EC 3.6.1.27). Catalysed by undecaprenyl-diphosphatase: IFE19_01175.

Other genes on the map:
- mtgA (IFE19_14280): monofunctional biosynthetic peptidoglycan transglycosylase [K03814; EC 2.4.99.28]
- IFE19_08800: penicillin-binding protein 1A [K05366; EC 2.4.99.28, 3.4.16.4]
- IFE19_15925: PBP1A family penicillin-binding protein [K05366; EC 2.4.99.28, 3.4.16.4]
- IFE19_11940: cell division protein FtsW [K03588; EC 2.4.99.28]
- rodA (IFE19_10460): rod shape-determining protein RodA [K05837; EC 2.4.99.28]
- mrdA (IFE19_10465): penicillin-binding protein 2 [K05515; EC 3.4.16.4]
- IFE19_11965: penicillin-binding protein 2 [K03587; EC 3.4.16.4]
- IFE19_06300: D-alanyl-D-alanine carboxypeptidase [K07258; EC 3.4.16.4]
- IFE19_08185: D-alanyl-D-alanine carboxypeptidase family protein [K07260; EC 3.4.17.14]
